Organism: Lonicera japonica
Source: MapMan bin assignment (PLAZA 5.0)

Genes assigned to this bin (1):
- Lj2P1193T28

MapMan bin: External stimuli response > light > red/far red light > substrate adaptor of  phytochrome signalling SCF ubiquitin ligase (EID1)
Identifier: 26.1.1.4
Parent bin: External stimuli response > light > red/far red light
